# Base excision repair - Solidesulfovibrio carbinolicus
KEGG pathway dcb03410
Organism: Solidesulfovibrio carbinolicus (Prokaryotes > Bacteria > Thermodesulfobacteriota > Solidesulfovibrio)
Genes are placed on KEGG's reference pathway by orthology. The organism may not use every step.
Class: Genetic Information Processing > Replication and repair

Base excision repair (BER) is the predominant DNA damage repair pathway for the processing of small base lesions, derived from oxidation and alkylation damages. BER is normally defined as DNA repair initiated by lesion-specific DNA glycosylases and completed by either of the two sub-pathways: short-patch BER where only one nucleotide is replaced and long-patch BER where 2-13 nucleotides are replaced. Each sub-pathway of BER relies on the formation of protein complexes that assemble at the site of the DNA lesion and facilitate repair in a coordinated fashion. This process of complex formation appears to provide an increase in specificity and efficiency to the BER pathway, thereby facilitating the maintenance of genome integrity by preventing the accumulation of highly toxic repair intermediates.

Genes:
* nth (C3Y92_11245): endonuclease III [K10773; EC 3.2.2.-, 4.2.99.18]
* mutY (C3Y92_13430): A/G-specific adenine glycosylase [K03575; EC 3.2.2.31]
* C3Y92_07670: bifunctional DNA-formamidopyrimidine glycosylase/DNA-(apurinic or apyrimidinic site) lyase [K10563; EC 3.2.2.23, 4.2.99.18]
* C3Y92_10250: DNA-3-methyladenine glycosylase I [K01246; EC 3.2.2.20]
* xth (C3Y92_11170): exodeoxyribonuclease III [K01142; EC 3.1.11.2]
* C3Y92_03855: AP endonuclease [K01151; EC 3.1.21.2]
* recJ (C3Y92_05475): single-stranded-DNA-specific exonuclease RecJ [K07462; EC 3.1.-.-]
* C3Y92_11380: DNA ligase (NAD(+)) LigA [K01972; EC 6.5.1.2]
